A KEGG organism pathway
Organism: Pseudomonas azerbaijanorientalis (Prokaryotes > Bacteria > other Gammaproteobacteria > Pseudomonas)
The steps and any description are KEGG's general ones. This genome's genes are matched to them by orthology.

Reaction sequence 1:
1) Uracil <=> 5,6-Dihydrouracil. 5,6-Dihydrouracil + NAD+ <=> Uracil + NADH + H+ (R00977, EC 1.3.1.1). Catalysed by dihydropyrimidine dehydrogenase (NAD+) subunit PreT: KSS91_16345; dihydropyrimidine dehydrogenase (NAD+) subunit PreA: preA (KSS91_16350).
2) 5,6-Dihydrouracil <=> 3-Ureidopropionate. 5,6-Dihydrouracil + H2O <=> 3-Ureidopropionate (R02269, EC 3.5.2.2). Catalysed by dihydropyrimidinase: hydA (KSS91_16340).
3) 3-Ureidopropionate <=> beta-Alanine. 3-Ureidopropionate + H2O <=> beta-Alanine + CO2 + Ammonia (R00905, EC 3.5.1.6). Catalysed by beta-ureidopropionase / N-carbamoyl-L-amino-acid hydrolase: KSS91_16330.
4) New starting compound: Thymine => (R)-5,6-Dihydrothymine. (R)-5,6-Dihydrothymine + NAD+ <=> Thymine + NADH + H+ (R11026, EC 1.3.1.1). Catalysed by dihydropyrimidine dehydrogenase (NAD+) subunit PreT: KSS91_16345; dihydropyrimidine dehydrogenase (NAD+) subunit PreA: preA.
5) (R)-5,6-Dihydrothymine => (R)-3-Ureidoisobutyrate. (R)-5,6-Dihydrothymine + H2O <=> (R)-3-Ureidoisobutyrate (R03055, EC 3.5.2.2). Catalysed by dihydropyrimidinase: hydA.
6) (R)-3-Ureidoisobutyrate => (R)-3-Amino-2-methylpropanoate. (R)-3-Ureidoisobutyrate + H2O <=> (R)-3-Amino-2-methylpropanoate + CO2 + Ammonia (R04666, EC 3.5.1.6). Catalysed by beta-ureidopropionase / N-carbamoyl-L-amino-acid hydrolase: KSS91_16330.

Further reactions:
* Propanoyl-CoA <=> Propenoyl-CoA. Electron-transferring flavoprotein + Propanoyl-CoA <=> Reduced electron-transferring flavoprotein + Propenoyl-CoA (R04432, EC 1.3.8.1). Catalysed by butyryl-CoA dehydrogenase: KSS91_13530.
* Propenoyl-CoA <=> 3-Hydroxypropionyl-CoA. 3-Hydroxypropionyl-CoA <=> Propenoyl-CoA + H2O (R03045, EC 4.2.1.17). Catalysed by enoyl-CoA hydratase: KSS91_13535; 3-hydroxyacyl-CoA dehydrogenase / enoyl-CoA hydratase / 3-hydroxybutyryl-CoA epimerase: KSS91_19980; 3-hydroxyacyl-CoA dehydrogenase / enoyl-CoA hydratase / 3-hydroxybutyryl-CoA epimerase / enoyl-CoA isomerase: fadB (KSS91_09180).
* 3-Oxopropanoate => Acetyl-CoA. 3-Oxopropanoate + CoA + NAD+ <=> Acetyl-CoA + CO2 + NADH + H+ (R00705, EC 1.2.1.18, 1.2.1.27). Catalysed by malonate-semialdehyde dehydrogenase (acetylating) / methylmalonate-semialdehyde dehydrogenase: KSS91_03930, KSS91_03995, KSS91_12075.
* 3-Oxopropanoate => Acetyl-CoA. 3-Oxopropanoate + CoA + NADP+ <=> Acetyl-CoA + CO2 + NADPH + H+ (R00706, EC 1.2.1.18). Catalysed by malonate-semialdehyde dehydrogenase (acetylating) / methylmalonate-semialdehyde dehydrogenase: KSS91_03930, KSS91_03995, KSS91_12075.
* 3-Oxopropanoate <=> beta-Alanine. L-Alanine + 3-Oxopropanoate <=> Pyruvate + beta-Alanine (R00907, EC 2.6.1.18). Catalysed by beta-alanine--pyruvate transaminase: KSS91_03925.
* beta-Alanine => Pantothenate. ATP + (R)-Pantoate + beta-Alanine <=> AMP + Diphosphate + Pantothenate (R02473, EC 6.3.2.1). Catalysed by pantoate--beta-alanine ligase: panC (KSS91_24670).
* L-Aspartate => beta-Alanine. L-Aspartate <=> beta-Alanine + CO2 (R00489, EC 4.1.1.11). Catalysed by aspartate 1-decarboxylase: KSS91_24675.
* 3-Aminopropanal => beta-Alanine. 3-Aminopropanal + NAD+ + H2O <=> beta-Alanine + NADH + H+ (R00904, EC 1.2.1.3). Catalysed by aldehyde dehydrogenase (NAD+): KSS91_15365, KSS91_15420.
* Spermidine => 1,3-Diaminopropane + 4-Aminobutyraldehyde. Spermidine + Oxygen + H2O <=> 1,3-Diaminopropane + 4-Aminobutyraldehyde + Hydrogen peroxide (R01914, EC 1.5.99.6). Catalysed by spermidine dehydrogenase: KSS91_06010.
* 4-Aminobutyraldehyde => 4-Aminobutanoate. 4-Aminobutyraldehyde + NAD+ + H2O <=> 4-Aminobutanoate + NADH + H+ (R02549, EC 1.2.1.19, 1.2.1.3). Catalysed by aldehyde dehydrogenase (NAD+): KSS91_15365, KSS91_15420; aminobutyraldehyde dehydrogenase: KSS91_06020, KSS91_06045, KSS91_17220.

Compounds on the reference map, across all species:
Acetyl-CoA; L-Aspartate; Malonyl-CoA; beta-Alanine; Propanoyl-CoA; Uracil; L-Histidine; 3-Oxopropanoate; Spermidine; 4-Aminobutanoate; Malonate; Carnosine; 5,6-Dihydrouracil; 4-Aminobutyraldehyde; Spermine; Propynoate; Pantothenate; Propenoyl-CoA; 1,3-Diaminopropane; 3-Hydroxypropanoate; N-Acetyl-beta-alanine; beta-Alanyl-N(pi)-methyl-L-histidine; beta-Alanyl-CoA; 3-Ureidopropionate; D-4'-Phosphopantothenate; Quinolinate; beta-Alanyl-L-arginine; beta-Alanyl-L-lysine; 3-Aminopropanal; 3-Hydroxypropionyl-CoA; beta-Nitropropanoate; 3-Aminopropiononitrile

The pathway described above: beta-Alanine metabolism - Pseudomonas azerbaijanorientalis
KEGG pathway paze00410
Class: Metabolism > Metabolism of other amino acids

Modules complete in this genome:
* Pyrimidine degradation, uracil => beta-alanine, thymine => 3-aminoisobutanoate (M00046)

Related pathways:
* Fatty acid biosynthesis; Pyrimidine metabolism; Alanine, aspartate and glutamate metabolism; Arginine and proline metabolism; Cyanoamino acid metabolism; Propanoate metabolism; Pantothenate and CoA biosynthesis
